# Vesicle trafficking > post-Golgi trafficking > clathrin coated vesicle (CCV) machinery > AP-5 cargo adaptor complex > large subunit zeta (AP5Z)

Organism: Oryza brachyantha
Source: MapMan bin assignment (PLAZA 5.0)

Genes assigned to this bin (1):
- LOC102713621 (uncharacterized LOC102713621)

Identifier: 22.3.1.6.1
Parent bin: Vesicle trafficking > post-Golgi trafficking > clathrin coated vesicle (CCV) machinery > AP-5 cargo adaptor complex
